Peroxisome - yeast - Serpula lacrymans
KEGG pathway sla04149
Organism: Serpula lacrymans (Eukaryotes > Fungi > Basidiomycetes > Agaricomycetes)
The steps and any description are KEGG's general ones. This genome's genes are matched to them by orthology.
Only part of this genome's gene assignments is listed here.
Class: Cellular Processes > Transport and catabolism

Peroxisomes are dynamic organelles essential for fatty acid beta-oxidation and hydrogen peroxide detoxification. Biogenesis occurs via two co-existing pathways. In growth and division, pre-existing peroxisomes import PMPs post-translationally from the cytosol, mainly via the Pex19-Pex3 system (direct pathway). Matrix proteins are imported via PTS1 (receptor Pex5) or PTS2 (Pex7 with co-receptor). Receptors recycle via mono-ubiquitination and the AAA ATPases Pex1/Pex6. Peroxisome elongation and fission are driven by the Pex11 family proteins, Fis1, and Dnm1. In de novo biogenesis (when peroxisomes are absent), certain PMPs insert into the ER (via Sec61 or GET pathway), sort to pre-peroxisomal ER domains, and bud as pre-peroxisomal vesicles (ppVs). Distinct ppV populations fuse to form import-competent peroxisomes. The Pex30 family proteins help regulate ER shaping and ppV formation. Pex11 and Pex30 family proteins also mediate peroxisome-organelle membrane contact sites. The system is highly flexible, allowing rapid adaptation to metabolic needs.

## Genes
  SERLADRAFT_364386: hypothetical protein [K00026; EC 1.1.1.37]
  SERLADRAFT_477934: hypothetical protein [K00026; EC 1.1.1.37]
  SERLADRAFT_436697: hypothetical protein [K00031; EC 1.1.1.42]
  SERLADRAFT_477680: hypothetical protein [K00232; EC 1.3.3.6]
  SERLADRAFT_474622: hypothetical protein [K00383; EC 1.8.1.7]
  SERLADRAFT_475400: hypothetical protein [K00486; EC 1.14.13.9]
  SERLADRAFT_364059: hypothetical protein [K00624; EC 2.3.1.7]
  SERLADRAFT_469798: hypothetical protein [K00624; EC 2.3.1.7]
  SERLADRAFT_472938: hypothetical protein [K00624; EC 2.3.1.7]
  SERLADRAFT_479002: hypothetical protein [K01551; EC 7.3.2.7, 7.3.-.-]
  SERLADRAFT_465320: hypothetical protein [K01638; EC 2.3.3.9]
  SERLADRAFT_349143: hypothetical protein [K01647; EC 2.3.3.1]
  SERLADRAFT_468153: hypothetical protein [K01647; EC 2.3.3.1]
  SERLADRAFT_475455: hypothetical protein [K01647; EC 2.3.3.1]
  SERLADRAFT_468242: hypothetical protein [K01705; EC 4.2.1.36]
  SERLADRAFT_440854: hypothetical protein [K01897; EC 6.2.1.3]
  SERLADRAFT_452951: hypothetical protein [K01897; EC 6.2.1.3]
  SERLADRAFT_473934: hypothetical protein [K01897; EC 6.2.1.3]
  SERLADRAFT_362796: hypothetical protein [K03781; EC 1.11.1.6]
  SERLADRAFT_411326: hypothetical protein [K03781; EC 1.11.1.6]
  SERLADRAFT_445881: hypothetical protein [K03781; EC 1.11.1.6]
  SERLADRAFT_471060: hypothetical protein [K03781; EC 1.11.1.6]
  SERLADRAFT_458613: hypothetical protein [K05863]
  SERLADRAFT_468830: hypothetical protein [K05863]
  SERLADRAFT_416107: hypothetical protein [K06030; EC 3.6.5.-]
  SERLADRAFT_461968: hypothetical protein [K06664; EC 2.3.2.27, 2.3.2.36]
  SERLADRAFT_376584: hypothetical protein [K07342]
  SERLADRAFT_464779: hypothetical protein [K07513; EC 2.3.1.16]
  SERLADRAFT_472084: hypothetical protein [K07513; EC 2.3.1.16]
  SERLADRAFT_477203: hypothetical protein [K07513; EC 2.3.1.16]
  SERLADRAFT_478544: hypothetical protein [K09481]
  SERLADRAFT_418765: hypothetical protein [K10956]
  SERLADRAFT_449493: hypothetical protein [K12200]
  SERLADRAFT_471035: hypothetical protein [K13237; EC 1.3.1.124]
  SERLADRAFT_375023: hypothetical protein [K13239; EC 5.3.3.8]
  SERLADRAFT_454636: hypothetical protein [K13335]
  SERLADRAFT_412016: hypothetical protein [K13336]
  SERLADRAFT_478629: hypothetical protein [K13337]
  SERLADRAFT_434515: hypothetical protein [K13338; EC 3.6.4.-]
  SERLADRAFT_440792: hypothetical protein [K13339; EC 3.6.4.-]
  SERLADRAFT_448235: hypothetical protein [K13342]
  SERLADRAFT_466214: hypothetical protein [K13342]
  SERLADRAFT_468480: hypothetical protein [K13343]
  SERLADRAFT_347438: hypothetical protein [K13345]
  SERLADRAFT_467039: hypothetical protein [K13352]
  SERLADRAFT_462133: hypothetical protein [K13354]
  SERLADRAFT_467630: hypothetical protein [K13354]
  SERLADRAFT_475342: hypothetical protein [K14454; EC 2.6.1.1]
  SERLADRAFT_415443: hypothetical protein [K14729; EC 4.2.1.-, 1.1.1.-]
  SERLADRAFT_445189: hypothetical protein [K15628; EC 7.6.2.4]
  SERLADRAFT_452115: hypothetical protein [K15628; EC 7.6.2.4]
  SERLADRAFT_473776: hypothetical protein [K17065; EC 3.6.5.5]
  SERLADRAFT_407881: hypothetical protein [K22139]
